Upstream protein: NGLY1
Organism: Homo sapiens
Modification: phosphorylation
Evidence: text mining, prediction, high-throughput screens or automatic expansion of pathway diagrams; not curated as such by hand; the effect may be indirect
Protein name: Peptide-N(4)-(N-acetyl-beta-glucosaminyl)asparagine amidase

Proteins and sites reported downstream:
1. SQSTM1: Ser349 [REACH; PMID 30533198]